A KEGG organism pathway
Organism: Leucobacter luti (Prokaryotes > Bacteria > Actinomycetota > Leucobacter)
Genes are placed on KEGG's reference pathway by orthology. The organism may not use every step.

Reaction sequence 1 (genes listed for only part of it):
1. GTP => Formamidopyrimidine nucleoside triphosphate. GTP + H2O <=> Formamidopyrimidine nucleoside triphosphate (R00428, EC 3.5.4.16). Catalysed by GTP cyclohydrolase IA: K1X41_04940.
2. Formamidopyrimidine nucleoside triphosphate => 2,5-Diaminopyrimidine nucleoside triphosphate. Formamidopyrimidine nucleoside triphosphate + H2O <=> 2,5-Diaminopyrimidine nucleoside triphosphate + Formate (R05046, EC 3.5.4.16). Catalysed by GTP cyclohydrolase IA: K1X41_04940.
3. 2,5-Diaminopyrimidine nucleoside triphosphate <=> 2,5-Diamino-6-(5'-triphosphoryl-3',4'-trihydroxy-2'-oxopentyl)-amino-4-oxopyrimidine (R05048, EC 3.5.4.16). Catalysed by GTP cyclohydrolase IA: K1X41_04940.
4. 2,5-Diamino-6-(5'-triphosphoryl-3',4'-trihydroxy-2'-oxopentyl)-amino-4-oxopyrimidine => 7,8-Dihydroneopterin 3'-triphosphate. 7,8-Dihydroneopterin 3'-triphosphate + H2O <=> 2,5-Diamino-6-(5'-triphosphoryl-3',4'-trihydroxy-2'-oxopentyl)-amino-4-oxopyrimidine (R04639, EC 3.5.4.16). Catalysed by GTP cyclohydrolase IA: K1X41_04940.
5. 7,8-Dihydroneopterin 3'-triphosphate => Dihydroneopterin phosphate. Reaction R04638. No gene is listed for this step.
6. Dihydroneopterin phosphate => 7,8-Dihydroneopterin. Reaction R04621. No gene is listed for this step.
7. 7,8-Dihydroneopterin => 6-(Hydroxymethyl)-7,8-dihydropterin. Reaction R03504. No gene is listed for this step.
8. 6-(Hydroxymethyl)-7,8-dihydropterin => 6-Hydroxymethyl-7,8-dihydropterin diphosphate. Reaction R03503. No gene is listed for this step.
9. From the product of step 7: 6-(Hydroxymethyl)-7,8-dihydropterin => Dihydropteroate. 6-(Hydroxymethyl)-7,8-dihydropterin + 4-Aminobenzoate <=> Dihydropteroate + H2O (R03066, EC 2.5.1.15). Catalysed by dihydropteroate synthase: folP (K1X41_04935).
10. From the product of step 8: 6-Hydroxymethyl-7,8-dihydropterin diphosphate => Dihydropteroate. 6-Hydroxymethyl-7,8-dihydropterin diphosphate + 4-Aminobenzoate <=> Diphosphate + Dihydropteroate (R03067, EC 2.5.1.15). Catalysed by dihydropteroate synthase: folP.
11. Dihydropteroate => Dihydrofolate. ATP + Dihydropteroate + L-Glutamate <=> ADP + Orthophosphate + Dihydrofolate (R02237, EC 6.3.2.12, 6.3.2.17). Catalysed by dihydrofolate synthase / folylpolyglutamate synthase: K1X41_01635.
12. Dihydrofolate <=> Tetrahydrofolate. Tetrahydrofolate + NAD+ <=> Dihydrofolate + NADH + H+ (R00936, EC 1.5.1.3). Catalysed by dihydrofolate reductase: K1X41_04085. Alternatively: Tetrahydrofolate + NADP+ <=> Dihydrofolate + NADPH + H+ (R00939, EC 1.5.1.3). Catalysed by dihydrofolate reductase: K1X41_04085.

Reaction sequence 2 (genes listed for only part of it):
1. GTP => (8S)-3',8-Cyclo-7,8-dihydroguanosine 5'-triphosphate. GTP + S-Adenosyl-L-methionine + Reduced acceptor <=> (8S)-3',8-Cyclo-7,8-dihydroguanosine 5'-triphosphate + 5'-Deoxyadenosine + L-Methionine + Acceptor (R09394, EC 4.1.99.22). Catalysed by GTP 3',8-cyclase: moaA (K1X41_04475).
2. (8S)-3',8-Cyclo-7,8-dihydroguanosine 5'-triphosphate => Precursor Z. (8S)-3',8-Cyclo-7,8-dihydroguanosine 5'-triphosphate + H2O <=> Precursor Z + Diphosphate (R11372, EC 4.6.1.17). Catalysed by cyclic pyranopterin monophosphate synthase: moaC (K1X41_04505).
3. Precursor Z => Molybdopterin. Precursor Z + 2 Thiocarboxy-[sulfur-carrier protein] <=> Molybdopterin + 2 Sulfur-carrier protein (R09395, EC 2.8.1.12). Catalysed by molybdopterin synthase catalytic subunit: K1X41_04480.
4. Molybdopterin => Adenylated molybdopterin. Reaction R09726. No gene is listed for this step.
5. Adenylated molybdopterin => Molybdoenzyme molybdenum cofactor. Adenylated molybdopterin + Molybdate <=> Molybdoenzyme molybdenum cofactor + AMP + H2O (R09735, EC 2.10.1.1). Catalysed by molybdopterin molybdotransferase: K1X41_04500.

Further reactions:
* GTP => 2,5-Diamino-6-(5-phospho-D-ribosylamino)pyrimidin-4(3H)-one. GTP + 4 H2O <=> Formate + 2,5-Diamino-6-(5-phospho-D-ribosylamino)pyrimidin-4(3H)-one + 2 Orthophosphate (R00425, EC 3.5.4.25). Catalysed by 3,4-dihydroxy 2-butanone 4-phosphate synthase / GTP cyclohydrolase II: ribA (K1X41_08040).
* Dihydrofolate <=> Folate. Dihydrofolate + NAD+ <=> Folate + NADH + H+ (R02235, EC 1.5.1.3). Catalysed by dihydrofolate reductase: K1X41_04085.
* Folate => Tetrahydrofolate. Tetrahydrofolate + 2 NAD+ <=> Folate + 2 NADH + 2 H+ (R00937, EC 1.5.1.3). Catalysed by dihydrofolate reductase: K1X41_04085.
* Tetrahydrofolate <=> THF-L-glutamate. ATP + Tetrahydrofolate + L-Glutamate <=> ADP + Orthophosphate + THF-L-glutamate (R00942, EC 6.3.2.17). Catalysed by dihydrofolate synthase / folylpolyglutamate synthase: K1X41_01635.
* Folate => Tetrahydrofolate. Tetrahydrofolate + 2 NADP+ <=> Folate + 2 NADPH + 2 H+ (R00940, EC 1.5.1.3). Catalysed by dihydrofolate reductase: K1X41_04085.
* Dihydrofolate <=> Folate. Dihydrofolate + NADP+ <=> Folate + NADPH + H+ (R02236, EC 1.5.1.3). Catalysed by dihydrofolate reductase: K1X41_04085.
* 7,8-Dihydrobiopterin => Tetrahydrobiopterin. Tetrahydrobiopterin + NADP+ <=> 7,8-Dihydrobiopterin + NADPH + H+ (R11765, EC 1.5.1.3). Catalysed by dihydrofolate reductase: K1X41_04085.
* Chorismate => 4-Amino-4-deoxychorismate. Chorismate + L-Glutamine <=> 4-Amino-4-deoxychorismate + L-Glutamate (R01716, EC 2.6.1.85). Catalysed by para-aminobenzoate synthetase component II: K1X41_08975.
* THF-polyglutamate <=> THF-polyglutamate. ATP + THF-polyglutamate(n) + L-Glutamate <=> ADP + Orthophosphate + THF-polyglutamate(n+1) (R04241, EC 6.3.2.17). Catalysed by dihydrofolate synthase / folylpolyglutamate synthase: K1X41_01635.

This pathway is Folate biosynthesis - Leucobacter luti.
KEGG pathway llut00790
Class: Metabolism > Metabolism of cofactors and vitamins
